# Basal transcription factors - Methanococcus vannielii
KEGG pathway mvn03022
Organism: Methanococcus vannielii (Prokaryotes > Archaea > Methanobacteriota > Methanococcus)
The steps and any description are KEGG's general ones. This genome's genes are matched to them by orthology.
Class: Genetic Information Processing > Transcription

## Genes
  Mevan_1038: Transcription factor TFIIB cyclin-related [K03124]
  Mevan_1044: Transcription factor TFIIB cyclin-related [K03124]
  Mevan_1050: Transcription factor TFIIB cyclin-related [K03124]
  Mevan_1056: Transcription factor TFIIB cyclin-related [K03124]
  Mevan_1270: TATA-box binding [K03120]
  Mevan_1033: Transcription factor TFIIE, alpha subunit [K03136]
